Malonyl-CoA biosynthesis in Streptomyces thermolilacinus SPC6

Class: Lipid metabolism. Proteins placed by automatic annotation (unreviewed entries).

Sub-pathway: malonyl-CoA from acetyl-CoA
Step 1 of 1: acetyl-CoA carboxytransferase (EC 2.1.3.15). Genes: J116_020035 (A0A1D3E0Y5)
  N(6)-carboxybiotinyl-L-lysyl-[protein] + acetyl-CoA = N(6)-biotinyl-L-lysyl-[protein] + malonyl-CoA [RHEA:54728]
